Sterol Biosynthesis in Yaniella halotolerans DSM 15476
Subsystem of EMBL GEMs Yaniella halotolerans DSM 15476, a genome-scale metabolic model of Yaniella halotolerans DSM 15476. It holds 6 reactions and 3 genes.
The model file names no subsystems; reactions are grouped by the subsystem or pathway that their identifiers have in BiGG, VMH, KEGG or MetaCyc, so a group may be only a fragment of its pathway.

reaction | equation | compartment | EC | gene rule | PMID
Mevalonate kinase  atp | ATP + R Mevalonate -> ADP + H+ + R 5 Phosphomevalonate | cytosol | 2.7.1.36 | WP_022869536.1 | -
Phosphomevalonate kinase | ATP + R 5 Phosphomevalonate -> ADP + R 5 Diphosphomevalonate | cytosol | 2.7.4.2 | WP_022869534.1 | -
Diphosphomevalonate decarboxylase | ATP + R 5 Diphosphomevalonate -> ADP + CO2 + Isopentenyl diphosphate + Phosphate | cytosol | 4.1.1.33 | WP_022869535.1 | -
Mevalonate kinase  ctp | CTP + R Mevalonate -> CDP + H+ + R 5 Phosphomevalonate | cytosol | 2.7.1.36 | WP_022869536.1 | -
Mevalonate kinase  gtp | GTP + R Mevalonate -> GDP + H+ + R 5 Phosphomevalonate | cytosol | 2.7.1.36 | WP_022869536.1 | -
Mevalonate kinase  utp | UTP + R Mevalonate -> H+ + UDP + R 5 Phosphomevalonate | cytosol | 2.7.1.36 | WP_022869536.1 | -

Genes: WP_022869535.1, WP_022869536.1, WP_022869534.1